Clusters of the STRING functional association network
Organism: Oryza glaberrima

Homologous chromosome pairing at meiosis, and DNA recombinase assembly: I1NKJ2_ORYGL, I1NU58_ORYGL, I1NYS2_ORYGL, I1PEX2_ORYGL, I1PFJ8_ORYGL, I1PLS6_ORYGL, I1PMB7_ORYGL, I1QFT0_ORYGL, I1QRU9_ORYGL, I1QUC5_ORYGL, I1R6I7_ORYGL
Type IIB DNA topoisomerase, and Leucine zipper with capping helix domain: I1PEX2_ORYGL, I1PFJ8_ORYGL, I1QFT0_ORYGL, I1QRU9_ORYGL, I1R6I7_ORYGL
Meiotic DNA double-strand break formation, and Homologous chromosome pairing at meiosis: I1Q548_ORYGL, I1Q6R2_ORYGL, I1Q6R7_ORYGL, I1QKB4_ORYGL, I1QX15_ORYGL
SNF2 domain-containing protein CLSY/DRD1, and Regulation of defense response to oomycetes: I1NLM6_ORYGL, I1P7W8_ORYGL, I1Q3T8_ORYGL, I1Q6S7_ORYGL, I1QGU4_ORYGL
E3 ubiquitin-protein ligase RFWD3, and Surfactant metabolism: I1NT95_ORYGL, I1P6P7_ORYGL, I1PWA7_ORYGL, I1QAL5_ORYGL, I1QBX5_ORYGL, I1QVM2_ORYGL
Mixed, incl. Pentapeptide repeats (8 copies), and DNA topoisomerase type II (double strand cut, ATP-hydrolyzing) activity: I1NK53_ORYGL, I1NL86_ORYGL, I1NLM0_ORYGL, I1P3D3_ORYGL, I1P7R2_ORYGL, I1PBH9_ORYGL, I1PBX1_ORYGL, I1PGN2_ORYGL, I1PPS3_ORYGL, I1PUE7_ORYGL, I1QDK8_ORYGL, I1QGH0_ORYGL, I1QSQ3_ORYGL, I1QUV5_ORYGL, I1R125_ORYGL, I1R1N6_ORYGL
Pentapeptide repeats (8 copies), and DNA topoisomerase, type IIA: I1NK53_ORYGL, I1NLM0_ORYGL, I1P3D3_ORYGL, I1P7R2_ORYGL, I1PGN2_ORYGL, I1QUV5_ORYGL
Protein of unknown function DUF455, and Cupin-like domain 8: I1NL86_ORYGL, I1PBH9_ORYGL, I1PBX1_ORYGL, I1PUE7_ORYGL, I1QGH0_ORYGL, I1R125_ORYGL
Mixed, incl. Tubby, C-terminal, and Zinc/iron permease: I1NKY5_ORYGL, I1NQM8_ORYGL, I1NTP2_ORYGL, I1NXV3_ORYGL, I1P209_ORYGL, I1P373_ORYGL, I1P5J3_ORYGL, I1P6R6_ORYGL, I1P6X1_ORYGL, I1P731_ORYGL, I1PBB3_ORYGL, I1PC23_ORYGL, I1PE66_ORYGL, I1PG77_ORYGL, I1PK17_ORYGL, I1PLC0_ORYGL, I1PMS6_ORYGL, I1PPU4_ORYGL, I1PT74_ORYGL, I1PT94_ORYGL, I1PUE9_ORYGL, I1PWJ7_ORYGL, I1PX84_ORYGL, I1PXL6_ORYGL, I1PXW2_ORYGL, I1Q348_ORYGL, I1Q5P6_ORYGL, I1Q6W9_ORYGL, I1Q884_ORYGL, I1Q964_ORYGL, I1Q984_ORYGL, I1QCZ8_ORYGL, I1QJR0_ORYGL, I1QKD6_ORYGL, I1QXR0_ORYGL, I1R2I5_ORYGL, I1R429_ORYGL, I1R4B9_ORYGL, I1R5T5_ORYGL, I1R8E9_ORYGL
Mixed, incl. Zinc/iron permease, fungal/plant, and ABC1 atypical kinase-like domain: I1NKY5_ORYGL, I1P373_ORYGL, I1P5J3_ORYGL, I1P6X1_ORYGL, I1P731_ORYGL, I1PE66_ORYGL, I1PG77_ORYGL, I1PK17_ORYGL, I1PLC0_ORYGL, I1PMS6_ORYGL, I1PPU4_ORYGL, I1PT74_ORYGL, I1PUE9_ORYGL, I1PWJ7_ORYGL, I1Q348_ORYGL, I1Q884_ORYGL, I1Q964_ORYGL, I1Q984_ORYGL, I1QKD6_ORYGL, I1QXR0_ORYGL, I1R2I5_ORYGL, I1R429_ORYGL, I1R5T5_ORYGL
Mixed, incl. Zinc/iron permease, fungal/plant, and PAC motif: I1NKY5_ORYGL, I1P373_ORYGL, I1PE66_ORYGL, I1PG77_ORYGL, I1PK17_ORYGL, I1PMS6_ORYGL, I1PPU4_ORYGL, I1PT74_ORYGL, I1PWJ7_ORYGL, I1Q348_ORYGL, I1Q884_ORYGL, I1Q984_ORYGL, I1R5T5_ORYGL
Mixed, incl. Zinc/iron permease, fungal/plant, and ZIP Zinc transporter: I1P373_ORYGL, I1PE66_ORYGL, I1PG77_ORYGL, I1PPU4_ORYGL, I1PWJ7_ORYGL, I1Q884_ORYGL, I1Q984_ORYGL, I1R5T5_ORYGL
Zinc/iron permease, fungal/plant, and PAC motif: I1NKY5_ORYGL, I1PK17_ORYGL, I1PMS6_ORYGL, I1PT74_ORYGL, I1Q348_ORYGL
Mixed, incl. Phosphotransferase enzyme family, and ABC1 atypical kinase-like domain: I1P5J3_ORYGL, I1P731_ORYGL, I1Q964_ORYGL, I1QXR0_ORYGL, I1R2I5_ORYGL, I1R429_ORYGL
Tubby, C-terminal, and VASt domain: I1NQM8_ORYGL, I1NTP2_ORYGL, I1NXV3_ORYGL, I1P209_ORYGL, I1P6R6_ORYGL, I1PBB3_ORYGL, I1PT94_ORYGL, I1PX84_ORYGL, I1PXL6_ORYGL, I1PXW2_ORYGL, I1Q5P6_ORYGL, I1Q6W9_ORYGL, I1QCZ8_ORYGL, I1QJR0_ORYGL, I1R4B9_ORYGL, I1R8E9_ORYGL
VASt domain, and Tubby, C-terminal: I1NQM8_ORYGL, I1NXV3_ORYGL, I1P209_ORYGL, I1PBB3_ORYGL, I1PT94_ORYGL, I1PXL6_ORYGL, I1Q5P6_ORYGL, I1QCZ8_ORYGL, I1QJR0_ORYGL, I1R4B9_ORYGL
VASt domain, and Regulation of fatty acid biosynthetic process: I1NQM8_ORYGL, I1P209_ORYGL, I1PXL6_ORYGL, I1Q5P6_ORYGL, I1QJR0_ORYGL
Heat shock transcription factor family, and Calcium-dependent protein kinase activity: I1P0W4_ORYGL, I1PHI6_ORYGL, I1PQF0_ORYGL, I1PYD5_ORYGL, I1QQQ2_ORYGL
G0 and Early G1, and Myb domain: I1NKL6_ORYGL, I1NL30_ORYGL, I1NLH6_ORYGL, I1NLJ2_ORYGL, I1NMF9_ORYGL, I1NMP6_ORYGL, I1NPZ5_ORYGL, I1NQN0_ORYGL, I1NR61_ORYGL, I1NRU0_ORYGL, I1NT75_ORYGL, I1NTD2_ORYGL, I1NVQ7_ORYGL, I1NZC7_ORYGL, I1P110_ORYGL, I1P3S3_ORYGL, I1P7N4_ORYGL, I1PAJ3_ORYGL, I1PAN8_ORYGL, I1PBN8_ORYGL, I1PD01_ORYGL, I1PDS1_ORYGL, I1PDS4_ORYGL, I1PFX4_ORYGL, I1PI98_ORYGL, I1PIP1_ORYGL, I1PJ22_ORYGL, I1PNL5_ORYGL, I1PPB5_ORYGL, I1PRE0_ORYGL, I1PWB5_ORYGL, I1PX45_ORYGL, I1PYF3_ORYGL, I1PZS5_ORYGL, I1Q184_ORYGL, I1Q1C3_ORYGL, I1Q212_ORYGL, I1Q6G7_ORYGL, I1Q6M1_ORYGL, I1Q8H4_ORYGL, I1QI48_ORYGL, I1QK37_ORYGL, I1QKS5_ORYGL, I1QL77_ORYGL, I1QLF1_ORYGL, I1QQ19_ORYGL, I1QRY9_ORYGL, I1QTP1_ORYGL, I1QUW9_ORYGL, I1R0P7_ORYGL, I1R230_ORYGL, I1R282_ORYGL, I1R490_ORYGL, I1R5D2_ORYGL, I1R6Q3_ORYGL, I1R7P4_ORYGL, I1R7P6_ORYGL
Mixed, incl. G0 and Early G1, and E2F transcription factor, CC-MB domain: I1NKL6_ORYGL, I1NL30_ORYGL, I1NLH6_ORYGL, I1NLJ2_ORYGL, I1NMF9_ORYGL, I1NMP6_ORYGL, I1NPZ5_ORYGL, I1NQN0_ORYGL, I1NR61_ORYGL, I1NRU0_ORYGL, I1NT75_ORYGL, I1NTD2_ORYGL, I1NVQ7_ORYGL, I1NZC7_ORYGL, I1P110_ORYGL, I1P3S3_ORYGL, I1P7N4_ORYGL, I1PAN8_ORYGL, I1PBN8_ORYGL, I1PD01_ORYGL, I1PDS1_ORYGL, I1PDS4_ORYGL, I1PFX4_ORYGL, I1PI98_ORYGL, I1PIP1_ORYGL, I1PJ22_ORYGL, I1PPB5_ORYGL, I1PRE0_ORYGL, I1PWB5_ORYGL, I1PX45_ORYGL, I1PYF3_ORYGL, I1PZS5_ORYGL, I1Q184_ORYGL, I1Q1C3_ORYGL, I1Q212_ORYGL, I1Q6G7_ORYGL, I1Q6M1_ORYGL, I1Q8H4_ORYGL, I1QI48_ORYGL, I1QK37_ORYGL, I1QKS5_ORYGL, I1QL77_ORYGL, I1QLF1_ORYGL, I1QQ19_ORYGL, I1QRY9_ORYGL, I1QUW9_ORYGL, I1R0P7_ORYGL, I1R230_ORYGL, I1R490_ORYGL, I1R5D2_ORYGL, I1R7P4_ORYGL, I1R7P6_ORYGL
Mixed, incl. G0 and Early G1, and E2F transcription factor, CC-MB domain: I1NKL6_ORYGL, I1NL30_ORYGL, I1NLH6_ORYGL, I1NLJ2_ORYGL, I1NMP6_ORYGL, I1NQN0_ORYGL, I1NR61_ORYGL, I1NRU0_ORYGL, I1NT75_ORYGL, I1NTD2_ORYGL, I1NVQ7_ORYGL, I1NZC7_ORYGL, I1P110_ORYGL, I1P3S3_ORYGL, I1P7N4_ORYGL, I1PAN8_ORYGL, I1PBN8_ORYGL, I1PDS1_ORYGL, I1PDS4_ORYGL, I1PIP1_ORYGL, I1PJ22_ORYGL, I1PPB5_ORYGL, I1PRE0_ORYGL, I1PWB5_ORYGL, I1PX45_ORYGL, I1PYF3_ORYGL, I1PZS5_ORYGL, I1Q212_ORYGL, I1Q6G7_ORYGL, I1Q6M1_ORYGL, I1Q8H4_ORYGL, I1QI48_ORYGL, I1QK37_ORYGL, I1QKS5_ORYGL, I1QLF1_ORYGL, I1QQ19_ORYGL, I1QRY9_ORYGL, I1QUW9_ORYGL, I1R0P7_ORYGL, I1R230_ORYGL, I1R490_ORYGL, I1R5D2_ORYGL, I1R7P4_ORYGL, I1R7P6_ORYGL
Mixed, incl. G0 and Early G1, and E2F transcription factor, CC-MB domain: I1NKL6_ORYGL, I1NL30_ORYGL, I1NLJ2_ORYGL, I1NMP6_ORYGL, I1NQN0_ORYGL, I1NR61_ORYGL, I1NRU0_ORYGL, I1NT75_ORYGL, I1NZC7_ORYGL, I1P110_ORYGL, I1P7N4_ORYGL, I1PAN8_ORYGL, I1PBN8_ORYGL, I1PDS1_ORYGL, I1PDS4_ORYGL, I1PIP1_ORYGL, I1PJ22_ORYGL, I1PPB5_ORYGL, I1PRE0_ORYGL, I1PWB5_ORYGL, I1PX45_ORYGL, I1PYF3_ORYGL, I1PZS5_ORYGL, I1Q212_ORYGL, I1Q6G7_ORYGL, I1Q6M1_ORYGL, I1Q8H4_ORYGL, I1QI48_ORYGL, I1QK37_ORYGL, I1QKS5_ORYGL, I1QLF1_ORYGL, I1QQ19_ORYGL, I1QUW9_ORYGL, I1R0P7_ORYGL, I1R230_ORYGL, I1R490_ORYGL, I1R5D2_ORYGL, I1R7P4_ORYGL, I1R7P6_ORYGL
G0 and Early G1, and E2F transcription factor, CC-MB domain: I1NL30_ORYGL, I1NLJ2_ORYGL, I1NMP6_ORYGL, I1NQN0_ORYGL, I1NR61_ORYGL, I1NRU0_ORYGL, I1NT75_ORYGL, I1NZC7_ORYGL, I1P110_ORYGL, I1P7N4_ORYGL, I1PDS1_ORYGL, I1PDS4_ORYGL, I1PIP1_ORYGL, I1PJ22_ORYGL, I1PPB5_ORYGL, I1PRE0_ORYGL, I1PWB5_ORYGL, I1PX45_ORYGL, I1PYF3_ORYGL, I1PZS5_ORYGL, I1Q212_ORYGL, I1Q6G7_ORYGL, I1Q8H4_ORYGL, I1QI48_ORYGL, I1QK37_ORYGL, I1QKS5_ORYGL, I1QLF1_ORYGL, I1QQ19_ORYGL, I1QUW9_ORYGL, I1R0P7_ORYGL, I1R490_ORYGL, I1R5D2_ORYGL, I1R7P4_ORYGL, I1R7P6_ORYGL
G0 and Early G1, and E2F transcription factor, CC-MB domain: I1NL30_ORYGL, I1NLJ2_ORYGL, I1NMP6_ORYGL, I1NQN0_ORYGL, I1NR61_ORYGL, I1NRU0_ORYGL, I1NZC7_ORYGL, I1P110_ORYGL, I1P7N4_ORYGL, I1PDS1_ORYGL, I1PDS4_ORYGL, I1PIP1_ORYGL, I1PJ22_ORYGL, I1PX45_ORYGL, I1PYF3_ORYGL, I1PZS5_ORYGL, I1Q212_ORYGL, I1Q6G7_ORYGL, I1Q8H4_ORYGL, I1QI48_ORYGL, I1QK37_ORYGL, I1QKS5_ORYGL, I1QLF1_ORYGL, I1QQ19_ORYGL, I1QUW9_ORYGL, I1R0P7_ORYGL, I1R490_ORYGL, I1R7P4_ORYGL, I1R7P6_ORYGL
G0 and Early G1, and E2F transcription factor, CC-MB domain: I1NL30_ORYGL, I1NMP6_ORYGL, I1NQN0_ORYGL, I1NR61_ORYGL, I1NRU0_ORYGL, I1NZC7_ORYGL, I1P110_ORYGL, I1P7N4_ORYGL, I1PDS1_ORYGL, I1PDS4_ORYGL, I1PIP1_ORYGL, I1PJ22_ORYGL, I1PX45_ORYGL, I1PYF3_ORYGL, I1Q6G7_ORYGL, I1Q8H4_ORYGL, I1QI48_ORYGL, I1QKS5_ORYGL, I1QLF1_ORYGL, I1QUW9_ORYGL, I1R0P7_ORYGL, I1R490_ORYGL, I1R7P4_ORYGL, I1R7P6_ORYGL
G0 and Early G1, and E2F transcription factor, CC-MB domain: I1NL30_ORYGL, I1NMP6_ORYGL, I1NQN0_ORYGL, I1NR61_ORYGL, I1P110_ORYGL, I1P7N4_ORYGL, I1PDS1_ORYGL, I1PDS4_ORYGL, I1PIP1_ORYGL, I1PJ22_ORYGL, I1Q6G7_ORYGL, I1Q8H4_ORYGL, I1QI48_ORYGL, I1QKS5_ORYGL, I1QLF1_ORYGL, I1QUW9_ORYGL, I1R0P7_ORYGL, I1R490_ORYGL, I1R7P4_ORYGL
Mixed, incl. E2F-DP heterodimerization region, and DIRP domain: I1NL30_ORYGL, I1NMP6_ORYGL, I1NQN0_ORYGL, I1NR61_ORYGL, I1P110_ORYGL, I1P7N4_ORYGL, I1PDS4_ORYGL, I1PIP1_ORYGL, I1QKS5_ORYGL, I1QLF1_ORYGL, I1QUW9_ORYGL, I1R0P7_ORYGL, I1R490_ORYGL, I1R7P4_ORYGL
E2F-DP heterodimerization region, and DIRP domain: I1NMP6_ORYGL, I1P110_ORYGL, I1PDS4_ORYGL, I1QUW9_ORYGL, I1R0P7_ORYGL
E2F-DP heterodimerization region, and DIRP domain: I1NL30_ORYGL, I1NR61_ORYGL, I1P7N4_ORYGL, I1QLF1_ORYGL, I1R490_ORYGL
Mixed, incl. Protein kinase domain, and Serine/threonine-protein kinase-like protein CCR3/CCR4: I1NJM8_ORYGL, I1NYJ1_ORYGL, I1P3Q8_ORYGL, I1P5V0_ORYGL, I1PAB1_ORYGL, I1PD22_ORYGL, I1PFD3_ORYGL, I1Q386_ORYGL, I1QBB5_ORYGL, I1QN87_ORYGL, I1QSN6_ORYGL, I1QTG5_ORYGL, I1QYL3_ORYGL, I1R1Z1_ORYGL, I1R1Z8_ORYGL, I1R5Z9_ORYGL, I1R7U6_ORYGL
Mixed, incl. Protein kinase domain, and Cellular response to glucose starvation: I1NYJ1_ORYGL, I1P3Q8_ORYGL, I1P5V0_ORYGL, I1PAB1_ORYGL, I1PD22_ORYGL, I1PFD3_ORYGL, I1QN87_ORYGL, I1QSN6_ORYGL, I1QTG5_ORYGL, I1QYL3_ORYGL, I1R1Z8_ORYGL, I1R5Z9_ORYGL
Mixed, incl. MYB-like transcription factor EOBI/EOBII-like, plant, and Positive regulation of auxin mediated signaling pathway: I1NMF9_ORYGL, I1NPZ5_ORYGL, I1PD01_ORYGL, I1PFX4_ORYGL, I1PI98_ORYGL, I1Q184_ORYGL, I1Q1C3_ORYGL
Ethylene-responsive protein kinase Le-CTR1, and Protein kinase domain: I1NYJ1_ORYGL, I1P5V0_ORYGL, I1PAB1_ORYGL, I1PFD3_ORYGL, I1R1Z8_ORYGL, I1R5Z9_ORYGL
Reverse transcriptase (RNA-dependent DNA polymerase), and Integrase, catalytic core: I1NKH3_ORYGL, I1NLF1_ORYGL, I1NMG2_ORYGL, I1NNN6_ORYGL, I1NQ50_ORYGL, I1NVI3_ORYGL, I1NXJ5_ORYGL, I1NZF4_ORYGL, I1NZT5_ORYGL, I1NZT6_ORYGL, I1P071_ORYGL, I1PI04_ORYGL, I1PI69_ORYGL, I1PI70_ORYGL, I1PI71_ORYGL, I1PJG3_ORYGL, I1PLF7_ORYGL, I1PRH7_ORYGL, I1PRH8_ORYGL, I1PVR1_ORYGL, I1PXI3_ORYGL, I1PYG8_ORYGL, I1PYG9_ORYGL, I1PZ26_ORYGL, I1PZ27_ORYGL, I1Q067_ORYGL, I1Q6H0_ORYGL, I1Q6H7_ORYGL, I1Q6H8_ORYGL, I1Q6N1_ORYGL, I1Q731_ORYGL, I1Q776_ORYGL, I1Q954_ORYGL, I1QCY1_ORYGL, I1QDQ4_ORYGL, I1QID9_ORYGL, I1QIE0_ORYGL, I1QKJ2_ORYGL, I1QMI7_ORYGL, I1QRN5_ORYGL, I1QRN6_ORYGL, I1QRU7_ORYGL, I1QU65_ORYGL, I1QWM2_ORYGL, I1QWM6_ORYGL, I1QWR4_ORYGL, I1QZU6_ORYGL, I1R0C7_ORYGL, I1R0E9_ORYGL, I1R2N6_ORYGL, I1R2R6_ORYGL, I1R2X6_ORYGL, I1R322_ORYGL, I1R4X7_ORYGL, I1R5L4_ORYGL, I1R8E4_ORYGL, I1R8M9_ORYGL, I1R8U3_ORYGL, I1R8U9_ORYGL
Reverse transcriptase (RNA-dependent DNA polymerase), and Integrase, catalytic core: I1NKH3_ORYGL, I1NLF1_ORYGL, I1NMG2_ORYGL, I1NNN6_ORYGL, I1NQ50_ORYGL, I1NVI3_ORYGL, I1NXJ5_ORYGL, I1NZF4_ORYGL, I1NZT5_ORYGL, I1NZT6_ORYGL, I1PI04_ORYGL, I1PI69_ORYGL, I1PI70_ORYGL, I1PI71_ORYGL, I1PJG3_ORYGL, I1PLF7_ORYGL, I1PRH7_ORYGL, I1PRH8_ORYGL, I1PVR1_ORYGL, I1PXI3_ORYGL, I1PYG8_ORYGL, I1PYG9_ORYGL, I1PZ26_ORYGL, I1PZ27_ORYGL, I1Q067_ORYGL, I1Q6H7_ORYGL, I1Q6H8_ORYGL, I1Q6N1_ORYGL, I1Q731_ORYGL, I1Q954_ORYGL, I1QCY1_ORYGL, I1QDQ4_ORYGL, I1QID9_ORYGL, I1QIE0_ORYGL, I1QKJ2_ORYGL, I1QMI7_ORYGL, I1QRN5_ORYGL, I1QRN6_ORYGL, I1QRU7_ORYGL, I1QU65_ORYGL, I1QWR4_ORYGL, I1QZU6_ORYGL, I1R0C7_ORYGL, I1R0E9_ORYGL, I1R2N6_ORYGL, I1R2R6_ORYGL, I1R2X6_ORYGL, I1R322_ORYGL, I1R4X7_ORYGL, I1R5L4_ORYGL, I1R8E4_ORYGL, I1R8M9_ORYGL, I1R8U3_ORYGL, I1R8U9_ORYGL
Reverse transcriptase (RNA-dependent DNA polymerase), and Integrase, catalytic core: I1NKH3_ORYGL, I1NLF1_ORYGL, I1NMG2_ORYGL, I1NNN6_ORYGL, I1NQ50_ORYGL, I1NXJ5_ORYGL, I1NZF4_ORYGL, I1NZT6_ORYGL, I1PI04_ORYGL, I1PI69_ORYGL, I1PI70_ORYGL, I1PI71_ORYGL, I1PJG3_ORYGL, I1PLF7_ORYGL, I1PRH7_ORYGL, I1PVR1_ORYGL, I1PXI3_ORYGL, I1PYG8_ORYGL, I1PYG9_ORYGL, I1PZ26_ORYGL, I1PZ27_ORYGL, I1Q067_ORYGL, I1Q6H7_ORYGL, I1Q6H8_ORYGL, I1Q6N1_ORYGL, I1Q731_ORYGL, I1Q954_ORYGL, I1QCY1_ORYGL, I1QDQ4_ORYGL, I1QID9_ORYGL, I1QIE0_ORYGL, I1QKJ2_ORYGL, I1QMI7_ORYGL, I1QRN5_ORYGL, I1QRU7_ORYGL, I1QU65_ORYGL, I1QZU6_ORYGL, I1R0C7_ORYGL, I1R0E9_ORYGL, I1R2N6_ORYGL, I1R2R6_ORYGL, I1R2X6_ORYGL, I1R322_ORYGL, I1R4X7_ORYGL, I1R8E4_ORYGL, I1R8M9_ORYGL, I1R8U3_ORYGL, I1R8U9_ORYGL
Reverse transcriptase (RNA-dependent DNA polymerase), and Integrase, catalytic core: I1NLF1_ORYGL, I1NMG2_ORYGL, I1NNN6_ORYGL, I1NQ50_ORYGL, I1NXJ5_ORYGL, I1NZF4_ORYGL, I1NZT6_ORYGL, I1PI70_ORYGL, I1PI71_ORYGL, I1PLF7_ORYGL, I1PYG8_ORYGL, I1PYG9_ORYGL, I1PZ26_ORYGL, I1PZ27_ORYGL, I1Q067_ORYGL, I1Q6H7_ORYGL, I1Q6H8_ORYGL, I1Q6N1_ORYGL, I1QCY1_ORYGL, I1QDQ4_ORYGL, I1QIE0_ORYGL, I1QKJ2_ORYGL, I1QMI7_ORYGL, I1QRU7_ORYGL, I1R0C7_ORYGL, I1R0E9_ORYGL, I1R2N6_ORYGL, I1R2R6_ORYGL, I1R322_ORYGL, I1R4X7_ORYGL, I1R8U3_ORYGL
Reverse transcriptase (RNA-dependent DNA polymerase), and Integrase, catalytic core: I1NLF1_ORYGL, I1NMG2_ORYGL, I1NNN6_ORYGL, I1NQ50_ORYGL, I1NXJ5_ORYGL, I1NZF4_ORYGL, I1NZT6_ORYGL, I1PI70_ORYGL, I1PI71_ORYGL, I1PLF7_ORYGL, I1PYG8_ORYGL, I1PZ27_ORYGL, I1Q067_ORYGL, I1Q6H8_ORYGL, I1Q6N1_ORYGL, I1QCY1_ORYGL, I1QIE0_ORYGL, I1QKJ2_ORYGL, I1QMI7_ORYGL, I1QRU7_ORYGL, I1R0C7_ORYGL, I1R0E9_ORYGL, I1R2N6_ORYGL, I1R2R6_ORYGL, I1R322_ORYGL, I1R4X7_ORYGL
Reverse transcriptase (RNA-dependent DNA polymerase), and Integrase, catalytic core: I1NLF1_ORYGL, I1NNN6_ORYGL, I1NQ50_ORYGL, I1NZF4_ORYGL, I1NZT6_ORYGL, I1PI70_ORYGL, I1PI71_ORYGL, I1PLF7_ORYGL, I1PYG8_ORYGL, I1Q067_ORYGL, I1Q6H8_ORYGL, I1Q6N1_ORYGL, I1QCY1_ORYGL, I1QKJ2_ORYGL, I1QMI7_ORYGL, I1QRU7_ORYGL, I1R0C7_ORYGL, I1R4X7_ORYGL
Mixed, incl. DNA integration, and Integrase, catalytic core: I1NNN6_ORYGL, I1NZT6_ORYGL, I1PI71_ORYGL, I1Q067_ORYGL, I1Q6H8_ORYGL, I1QKJ2_ORYGL, I1R0C7_ORYGL
